Organism: Equus caballus

Receptors in cell-cell communication lists:
HJV: listed by ConnectomeDB2025; inferred from the human pair; PMID 18976966

Ligand: TMPRSS6